Protein biosynthesis > ribosome biogenesis > small ribosomal subunit (SSU) > SSU proteome > component RPS24
Amborella trichopoda, MapMan bin assignment (PLAZA 5.0)

Identifier: 17.1.3.1.25
Parent bin: Protein biosynthesis > ribosome biogenesis > small ribosomal subunit (SSU) > SSU proteome

Genes assigned to this bin (2):
- ATR0559G105
- ATR0705G041
